Glycosaminoglycan degradation - Micromys minutus (European harvest mouse)
KEGG pathway mmiu00531
Organism: Micromys minutus (European harvest mouse)
Genes are placed on KEGG's reference pathway by orthology. The organism may not use every step.
Only part of this genome's gene assignments is listed here.
Class: Metabolism > Glycan biosynthesis and metabolism

[Reactions]
* (GlcA)2 (GlcN)1 (GlcNAc)1 (LIdoA)1 (S)3 => (GlcA)2 (GlcN)1 (GlcNAc)1 (S)3. G13035 + H2O <=> G13036 + L-Iduronic acid (R07813, EC 3.2.1.76). Catalysed by L-iduronidase: IDUA (308426998).
* (GlcA)2 (GlcN)1 (GlcNAc)1 (S)2 => (GlcA)2 (GlcNAc)2 (S)2. Acetyl-CoA + G13037 <=> CoA + G13038 (R07815, EC 2.3.1.78). Catalysed by heparan-alpha-glucosaminide N-acetyltransferase: HGSNAT (308429498).
* (GalNAc)2 (GlcA)1 (LIdoA)1 (S)2 => (GalNAc)2 (GlcA)1 (S)2. G13042 + H2O <=> G12336 + L-Iduronic acid (R07822, EC 3.2.1.76). Catalysed by L-iduronidase: IDUA.
